One subsystem of phaeogem Chrysoparadoxa australica, a genome-scale metabolic model of Chrysoparadoxa australica: 4 reactions and 76 genes.

reaction | equation | compartment | EC | gene rule | PMID
ATP:NAD+ 2'-phosphotransferase | NAD+ + ATP → H+ + NADP+ + ADP | cytosol | - | (C_australica_Contig_151_9_1) or (C_australica_Contig_288_8_1) or (C_australica_Contig_1132_2_2) or (C_australica_Contig_354_12_1) or (C_australica_Contig_354_12_1 and C_australica_Contig_1132_2_2) or (C_australica_Contig_1765_3_1) or (C_australica_Contig_326_5_1) or (C_australica_Contig_874_3_1) or (C_australica_Contig_19048_1_1) | -
NADH dehydrogenase (ubiquinone-8 ) | NADH [cytosol] + a ubiquinone [cytosol] + 5 H+ [cytosol] ⇌ 4 H+ [extracellular] + NAD+ [cytosol] + a ubiquinol [cytosol] | several | - | (C_australica_Contig_1256_3_2) or (C_australica_Contig_772_9_1) or (C_australica_Contig_11021_1_1 and C_australica_Contig_531_4_1 and C_australica_Contig_4253_1_1) or (C_australica_Contig_9272_2_1) or (C_australica_Contig_6448_1_1 and C_australica_Contig_22_19_1 and C_australica_Contig_2152_3_1) or (C_australica_Contig_3028_2_1 and C_australica_Contig_17842_1_1 and C_australica_Contig_531_22_1 and C_australica_Contig_8218_1_1) or (C_australica_Contig_1284_8_2) or (C_australica_Contig_143_31_1) or (C_australica_Contig_136_6_13) or (C_australica_Contig_338_3_2) or (C_australica_Contig_134_10_1) or (C_australica_Contig_321_9_5) or (C_australica_Contig_829_8_1) or (C_australica_Contig_791_3_1) or (C_australica_Contig_20500_1_1) or (C_australica_Contig_838_3_1) or (C_australica_Contig_470_4_2) or (C_australica_Contig_19432_1_1) or (C_australica_Contig_896_1_16) or (C_australica_Contig_787_8_1) or (C_australica_Contig_706_5_2) or (C_australica_Contig_14426_2_1) or (C_australica_Contig_11021_1_1) or (C_australica_Contig_123_6_1) or (C_australica_Contig_531_10_1) or (C_australica_Contig_5220_1_1) or (C_australica_Contig_2152_3_1) or (C_australica_Contig_531_22_1) or (C_australica_Contig_3028_1_1) or (C_australica_Contig_4976_1_1) or (C_australica_Contig_9833_1_1) or (C_australica_Contig_13063_1_1 and C_australica_Contig_2152_2_1) or (C_australica_Contig_199_17_1 and C_australica_Contig_20500_1_1) or (C_australica_Contig_902_4_1) or (C_australica_Contig_4253_1_1) or (C_australica_Contig_20468_1_1) or (C_australica_Contig_3028_2_1) or (C_australica_Contig_17842_1_1 and C_australica_Contig_8218_1_1) or (C_australica_Contig_14046_1_1 and C_australica_Contig_6153_1_1) or (C_australica_Contig_5108_1_1) or (C_australica_Contig_531_4_1) or (C_australica_Contig_55_22_2) or (C_australica_Contig_14426_2_1 and C_australica_Contig_787_8_1) or (C_australica_Contig_64_5_1) or (C_australica_Contig_6448_1_1) or (C_australica_Contig_22_19_1 and C_australica_Contig_6448_1_1) or (C_australica_Contig_531_2_1) or (C_australica_Contig_14046_1_1 and C_australica_Contig_6153_1_1 and C_australica_Contig_531_27_1) or (C_australica_Contig_3028_2_1 and C_australica_Contig_17842_1_1 and C_australica_Contig_8218_1_1) or (C_australica_Contig_1175_7_1) or (C_australica_Contig_6828_1_1) or (C_australica_Contig_6153_1_1) or (C_australica_Contig_13063_1_1 and C_australica_Contig_2152_2_1 and C_australica_Contig_791_3_1) or (C_australica_Contig_114_18_3 and C_australica_Contig_375_9_6) or (C_australica_Contig_4976_1_1 and C_australica_Contig_886_7_1) or (C_australica_Contig_432_10_2) or (C_australica_Contig_15578_1_1) or (C_australica_Contig_6473_1_1) or (C_australica_Contig_9483_2_1) or (C_australica_Contig_6608_1_1) or (C_australica_Contig_8763_1_1) or (C_australica_Contig_13759_1_1) | -
NADH kinase | NADH + ATP → H+ + NADPH + ADP | cytosol | - | (C_australica_Contig_288_8_1) or (C_australica_Contig_354_12_1) | -
NADPH:NAD+ oxidoreductase (B-specific) | NAD+ + NADPH ⇌ NADH + NADP+ | cytosol | - | (C_australica_Contig_7600_1_1) or (C_australica_Contig_19198_1_1 and C_australica_Contig_3855_1_1) or (C_australica_Contig_779_10_6) or (C_australica_Contig_4709_1_1 and C_australica_Contig_3495_1_1) or (C_australica_Contig_3855_1_1) or (C_australica_Contig_19198_1_1) or (C_australica_Contig_19198_1_1 and C_australica_Contig_3855_1_1 and C_australica_Contig_779_10_6) or (C_australica_Contig_4709_1_1 and C_australica_Contig_3495_1_1 and C_australica_Contig_7600_1_1) or (C_australica_Contig_5_7_5) or (C_australica_Contig_882_3_7) or (C_australica_Contig_1872_1_1) | -

Genes: C_australica_Contig_151_9_1, C_australica_Contig_288_8_1, C_australica_Contig_1132_2_2, C_australica_Contig_354_12_1, C_australica_Contig_1765_3_1, C_australica_Contig_326_5_1, C_australica_Contig_874_3_1, C_australica_Contig_19048_1_1, C_australica_Contig_1256_3_2, C_australica_Contig_772_9_1, C_australica_Contig_11021_1_1, C_australica_Contig_531_4_1, C_australica_Contig_4253_1_1, C_australica_Contig_9272_2_1, C_australica_Contig_6448_1_1, C_australica_Contig_22_19_1, C_australica_Contig_2152_3_1, C_australica_Contig_3028_2_1, C_australica_Contig_17842_1_1, C_australica_Contig_531_22_1, C_australica_Contig_8218_1_1, C_australica_Contig_1284_8_2, C_australica_Contig_143_31_1, C_australica_Contig_136_6_13, C_australica_Contig_338_3_2, C_australica_Contig_134_10_1, C_australica_Contig_321_9_5, C_australica_Contig_829_8_1, C_australica_Contig_791_3_1, C_australica_Contig_20500_1_1, C_australica_Contig_838_3_1, C_australica_Contig_470_4_2, C_australica_Contig_19432_1_1, C_australica_Contig_896_1_16, C_australica_Contig_787_8_1, C_australica_Contig_706_5_2, C_australica_Contig_14426_2_1, C_australica_Contig_123_6_1, C_australica_Contig_531_10_1, C_australica_Contig_5220_1_1, C_australica_Contig_3028_1_1, C_australica_Contig_4976_1_1, C_australica_Contig_9833_1_1, C_australica_Contig_13063_1_1, C_australica_Contig_2152_2_1, C_australica_Contig_199_17_1, C_australica_Contig_902_4_1, C_australica_Contig_20468_1_1, C_australica_Contig_14046_1_1, C_australica_Contig_6153_1_1, C_australica_Contig_5108_1_1, C_australica_Contig_55_22_2, C_australica_Contig_64_5_1, C_australica_Contig_531_2_1, C_australica_Contig_531_27_1, C_australica_Contig_1175_7_1, C_australica_Contig_6828_1_1, C_australica_Contig_114_18_3, C_australica_Contig_375_9_6, C_australica_Contig_886_7_1, C_australica_Contig_432_10_2, C_australica_Contig_15578_1_1, C_australica_Contig_6473_1_1, C_australica_Contig_9483_2_1, C_australica_Contig_6608_1_1, C_australica_Contig_8763_1_1, C_australica_Contig_13759_1_1, C_australica_Contig_7600_1_1, C_australica_Contig_19198_1_1, C_australica_Contig_3855_1_1, C_australica_Contig_779_10_6, C_australica_Contig_4709_1_1, C_australica_Contig_3495_1_1, C_australica_Contig_5_7_5, C_australica_Contig_882_3_7, C_australica_Contig_1872_1_1

Subsystem: NAD(P)/NADPH interconversion